13616 (GEMsforTrophicLevels): Phenylalanine, tyrosine and tryptophan biosynthesis
Organism: Monodelphis domestica
156 reactions and 173 genes.

- CoA + H+ + N-arachidonoylglycine <-> arachidonyl-CoA + glycine in the mitochondria. HMR_3743 (EC 2.3.1.13), encoded by ENSMODG00000020175 or ENSMODG00000020176 or ENSMODG00000020179 or LOC100027341. PMID 10903396, 10079066.
- O2 + phenylalanine + tetrahydrobiopterin -> dihydrobiopterin + H2O + tyrosine in the cytosol. HMR_3940 (EC 1.14.16.1), encoded by PAH. PMID 3298976, 4074362.
- 2 H+ + O2 + tyrosine -> H2O + L-dopa in the cytosol. L-Tyrosine:Oxygen Oxidoreductase (EC 1.14.18.1), encoded by TYR.
- L-dopa + SAM -> 3-O-methyldopa + H+ + SAH in the cytosol. HMR_6730 (EC 2.1.1.6), encoded by ENSMODG00000008087 or ENSMODG00000019644. PMID 12075857.
- H+ + L-dopa -> CO2 + dopamine in the cytosol. HMR_6731 (EC 4.1.1.28), encoded by DDC.
- H2O + salsolinol <-> acetaldehyde + dopamine in the cytosol. HMR_6734, no gene assigned. PMID 8891913, 10556560.
- 3-methoxytyramine + acetaldehyde <-> H2O + N-methylsalsolinol in the cytosol. HMR_6765, no gene assigned. PMID 8891913, 10556560.
- H2O + salsolinol-1-carboxylate <-> dopamine + pyruvate in the cytosol. HMR_6738, no gene assigned. PMID 10556560, 8891914.
- ascorbate + dopamine + O2 -> dehydroascorbic acid + H2O + noradrenaline in the cytosol. HMR_6741 (EC 1.14.17.1), encoded by DBH.
- 4,6,7-trihydroxy-1,2,3,4-tetrahydroisoquinoline + H2O <-> formaldehyde + noradrenaline in the cytosol. HMR_6742, no gene assigned. PMID 8891913.
- 1,2,3,4-tetrahydro-beta-carboline + H2O <-> formaldehyde + tryptamine in the cytosol. HMR_6712, no gene assigned. PMID 8891913.
- H+ + H2O + N-methyl-4,6,7-trihydroxy-1,2,3,4-tetrahydroisoquinoline <-> adrenaline + formaldehyde in the cytosol. HMR_6744, no gene assigned. PMID 8891913.
- adrenaline + H2O + O2 -> 3,4-dihydroxymandelaldehyde + H2O2 + methylamine in the cytosol. HMR_6745 (EC 1.4.3.4), encoded by MAOB or ENSMODG00000021093.
- 3,4-dihydroxymandelaldehyde + H2O + NAD+ -> 3,4-dihydroxymandelate + 2 H+ + NADH in the cytosol. HMR_6753 (EC 1.2.1.5), encoded by LOC100020100 or LOC100020131 or ALDH1A3 or ALDH3B1. PMID 10424772, 11958479, 3466164.
- 3,4-dihydroxymandelate + SAM <-> H+ + SAH + vanillylmandelate in the cytosol. Catechol O-Methyltransferase (EC 2.1.1.6), encoded by ENSMODG00000008087 or ENSMODG00000019644.
- 3,4-dihydroxymandelaldehyde + H2O + NADP+ -> 3,4-dihydroxymandelate + 2 H+ + NADPH in the cytosol. HMR_6754 (EC 1.2.1.5), encoded by LOC100020100 or LOC100020131 or ALDH1A3 or ALDH3B1. PMID 11790142, 12604221.
- 3,4-dihydroxymandelaldehyde + H+ + NADH <-> 3,4-dihydroxyphenylethyleneglycol + NAD+ in the cytosol. HMR_6756 (EC 1.1.1.1), encoded by ADHFE1 or LOC100015858 or LOC100015889 or ENSMODG00000025138.
- 3,4-dihydroxyphenylethyleneglycol + SAM -> 3-methoxy-4-hydroxyphenylethyleneglycol + H+ + SAH in the cytosol. HMR_6757 (EC 2.1.1.6), encoded by ENSMODG00000008087 or ENSMODG00000019644.
- adrenaline + SAM -> H+ + L-metanephrine + SAH in the cytosol. HMR_6746 (EC 2.1.1.6), encoded by ENSMODG00000008087 or ENSMODG00000019644.
- H2O + L-metanephrine + O2 -> 3-methoxy-4-hydroxyphenylglycolaldehyde + H2O2 + methylamine in the cytosol. L-Metanephrine:Oxygen Oxidoreductase (Deaminating) (Flavin-Containing) (EC 1.4.3.4), encoded by MAOB or ENSMODG00000021093.
- 3-methoxy-4-hydroxyphenylglycolaldehyde + H2O + NAD+ -> 2 H+ + NADH + vanillylmandelate in the cytosol. HMR_6748 (EC 1.2.1.5), encoded by LOC100020100 or LOC100020131 or ALDH1A3 or ALDH3B1. PMID 17379813, 18621017.
- 3-methoxy-4-hydroxyphenylglycolaldehyde + H2O + NADP+ -> 2 H+ + NADPH + vanillylmandelate in the cytosol. HMR_6749 (EC 1.2.1.5), encoded by LOC100020100 or LOC100020131 or ALDH1A3 or ALDH3B1. PMID 17379813, 18621017.
- adrenaline + O2 -> adrenochrome + H+ + 2 H2O in the cytosol. HMR_6818, no gene assigned.
- adrenochrome-O-semiquinone + H+ + NADP+ <-> adrenochrome + NADPH in the cytosol. HMR_6819 (EC 1.6.5.5), encoded by ENSMODG00000019078. PMID 9164836.
- 5-S-glutathionyl-adrenochrome hydroquinone <-> adrenochrome + GSH in the cytosol. HMR_6820 (EC 2.5.1.18), encoded by LOC103105104 or MGST3 or LOC100033072 or LOC100030124 or GSTZ1 or LOC100016032 or LOC100022164 or MGST1 or ENSMODG00000018815 or HPGDS or MGST2 or GSTP1 or LOC100022188 or ENSMODG00000051438. PMID 9164836, 9038184.
- 3-hydroxykynurenine-O-beta-D-glucoside + GSH <-> glutathionyl-3-hydroxykynurenine glucoside + H2O in the cytosol. HMR_6723 (EC 2.5.1.18), encoded by LOC103105104 or MGST3 or LOC100033072 or LOC100030124 or GSTZ1 or LOC100016032 or LOC100022164 or MGST1 or ENSMODG00000018815 or HPGDS or MGST2 or GSTP1 or LOC100022188 or ENSMODG00000051438. PMID 10409626.
- 5-S-glutathionyl-dopamine <-> dopamine-O-quinone + GSH in the cytosol. HMR_6811 (EC 2.5.1.18), encoded by LOC103105104 or MGST3 or LOC100033072 or LOC100030124 or GSTZ1 or LOC100016032 or LOC100022164 or MGST1 or ENSMODG00000018815 or HPGDS or MGST2 or GSTP1 or LOC100022188 or ENSMODG00000051438. PMID 9164836, 10903891.
- dopamine-O-quinone + H2O2 -> dopaminochrome + H+ + 2 H2O in the cytosol. HMR_6813 (EC 1.11.1.7, 1.11.1.8, 1.11.2.2), encoded by TPO or LOC100012330 or ENSMODG00000014744 or EPX.
- aminochrome-O-semiquinone + NADP+ <-> dopaminochrome + NADPH in the cytosol. HMR_6814 (EC 1.6.5.5), encoded by ENSMODG00000019078.
- 5-S-glutathionyl-aminochrome reduced <-> dopaminochrome + GSH in the cytosol. HMR_6815 (EC 2.5.1.18), encoded by LOC103105104 or MGST3 or LOC100033072 or LOC100030124 or GSTZ1 or LOC100016032 or LOC100022164 or MGST1 or ENSMODG00000018815 or HPGDS or MGST2 or GSTP1 or LOC100022188 or ENSMODG00000051438. PMID 9503014, 8307579, 9480897, 2034681, 2345169, 8276420, 8473333, 1885604, 7587384, 8617495, 7789971, 9396740, 9417084, 8703034, 9278457, 10783391, 12618591, 12042665, 12720545, 14742434.
- dopaminochrome + H+ + NADPH <-> leukoaminochrome + NADP+ in the cytosol. HMR_6817 (EC 1.6.5.5), encoded by ENSMODG00000019078. PMID 9164836.
- 5-S-glutathionyl-noradrenochrome hydroquinone <-> GSH + noradrenochrome in the cytosol. HMR_6824 (EC 2.5.1.18), encoded by LOC103105104 or MGST3 or LOC100033072 or LOC100030124 or GSTZ1 or LOC100016032 or LOC100022164 or MGST1 or ENSMODG00000018815 or HPGDS or MGST2 or GSTP1 or LOC100022188 or ENSMODG00000051438. PMID 9038184, 9164836.
- 5-S-glutathionyl-L-dopa <-> GSH + L-dopaquinone in the cytosol. HMR_6883 (EC 2.5.1.18), encoded by LOC103105104 or MGST3 or LOC100033072 or LOC100030124 or GSTZ1 or LOC100016032 or LOC100022164 or MGST1 or ENSMODG00000018815 or HPGDS or MGST2 or GSTP1 or LOC100022188 or ENSMODG00000051438. PMID 10903891.
- 5-S-glutathionyl-dopachrome hydroquinone <-> GSH + L-dopachrome in the cytosol. HMR_6886 (EC 2.5.1.18), encoded by LOC103105104 or MGST3 or LOC100033072 or LOC100030124 or GSTZ1 or LOC100016032 or LOC100022164 or MGST1 or ENSMODG00000018815 or HPGDS or MGST2 or GSTP1 or LOC100022188 or ENSMODG00000051438. PMID 10903891.
- 2-carboxy-2,3-dihydro-5,6-dihydroxyindole + L-dopaquinone <-> L-dopa + L-dopachrome in the cytosol. HMR 6876, no gene assigned. PMID 11744399.
- 5-(S-L-cysteinyl)-dopaquinone + L-dopa <-> 5-S-cysteinyldopa + L-dopaquinone in the cytosol. HMR_6878, no gene assigned. PMID 10903891.
- 5-S-cysteinyldopa <-> cysteine + L-dopaquinone in the cytosol. HMR_6877, no gene assigned. PMID 8931873, 8819121.
- 2-carboxy-2,3-dihydro-5,6-dihydroxyindole + H+ <-> L-dopaquinone in the cytosol. HMR_6875, no gene assigned. PMID 11744399.
- 1,4-benzothiazine-O-quinonimine + 5-S-cysteinyldopa <-> 3,4-dihydro-1,4-benzothiazine-3-carboxylate + 5-(S-L-cysteinyl)-dopaquinone in the cytosol. HMR_6880, no gene assigned. PMID 10490271, 10806337.
- 3,4-dihydro-1,4-benzothiazine-3-carboxylate -> benzothiazine + CO2 + H+ in the cytosol. HMR_6881, no gene assigned. PMID 10806337, 10490271.
- 3,5-dihydroxy-3,4-dihydro-1,4-benzothiazine <-> benzothiazine + H2O in the cytosol. HMR_6882, no gene assigned. PMID 10806337, 10490271.
- 1,4-benzothiazine-O-quinonimine + H+ + H2O <-> 5-(S-L-cysteinyl)-dopaquinone in the cytosol. HMR_6879, no gene assigned. PMID 10490271, 10806337.
- L-dopachrome + NADPH <-> dopachrome-O-semiquinone + H+ + NADP+ in the cytosol. HMR_6885 (EC 1.6.5.5), encoded by ENSMODG00000019078. PMID 12582999, 10903891.
- L-dopachrome -> 5,6-dihydroxyindole-2-carboxylate in the cytosol. HMR_6888 (EC 5.3.3.12), encoded by DCT.
- 5,6-dihydroxyindole-2-carboxylate + O2 -> 5,6-indolequinone-2-carboxylate + H2O2 in the cytosol. HMR_6889 (EC 1.1.3.-, 1.14.18.1), encoded by TYR or TYRP1. PMID 11171088.
- H+ + NADP+ + noradrenochrome-O-semiquinone <-> NADPH + noradrenochrome in the cytosol. HMR_6823 (EC 1.6.5.5), encoded by ENSMODG00000019078. PMID 9164836.
- 6,7-dihydroxy-1,2,3,4-tetrahydroisoquinoline + H2O <-> dopamine + formaldehyde in the cytosol. HMR_6807, no gene assigned. PMID 8891913.
- dopamine + H2O + O2 -> 3,4-dihydroxyphenylacetaldehyde + H+ + H2O2 + NH3 in the cytosol. HMR_6758 (EC 1.4.3.4, 1.4.3.6, 1.4.3.21, 1.4.3.22), encoded by AOC1 or LOC100011232 or MAOB or ENSMODG00000021093 or LOC107651099.
- 3,4-dihydroxyphenylacetaldehyde + dopamine <-> H2O + norlaudanosoline in the cytosol. HMR_6759 (EC 4.2.1.78), no gene assigned. PMID 8891913, 10556560.
- 3,4-dihydroxyphenylacetaldehyde + H2O + NAD+ -> 3,4-dihydroxyphenylacetate + 2 H+ + NADH in the cytosol. HMR_6760 (EC 1.2.1.5), encoded by LOC100020100 or LOC100020131 or ALDH1A3 or ALDH3B1.
- 3,4-dihydroxyphenylacetate + SAM -> H+ + homovanillate + SAH in the cytosol. HMR_6762 (EC 2.1.1.6), encoded by ENSMODG00000008087 or ENSMODG00000019644.
- 3,4-dihydroxyphenylacetaldehyde + H2O + NADP+ -> 3,4-dihydroxyphenylacetate + 2 H+ + NADPH in the cytosol. HMR_6761 (EC 1.2.1.5), encoded by LOC100020100 or LOC100020131 or ALDH1A3 or ALDH3B1.
- dopamine + SAM -> 3-methoxytyramine + H+ + SAH in the cytosol. HMR_6763 (EC 2.1.1.6), encoded by ENSMODG00000008087 or ENSMODG00000019644.
- 3-methoxytyramine + H2O + O2 -> 3-methoxy-4-hydroxyphenylacetaldehyde + H+ + H2O2 + NH3 in the cytosol. HMR_6764 (EC 1.4.3.4), encoded by MAOB or ENSMODG00000021093.
- 3-methoxy-4-hydroxyphenylacetaldehyde + H2O + NAD+ -> 2 H+ + homovanillate + NADH in the cytosol. HMR_6766 (EC 1.2.1.5), encoded by LOC100020100 or LOC100020131 or ALDH1A3 or ALDH3B1. PMID 17379813, 18621017.
- 3-methoxy-4-hydroxyphenylacetaldehyde + H2O + NADP+ -> 2 H+ + homovanillate + NADPH in the cytosol. HMR_6767 (EC 1.2.1.5), encoded by LOC100020100 or LOC100020131 or ALDH1A3 or ALDH3B1. PMID 1898068.
- dopamine + H2O2 -> dopamine-O-quinone + 2 H2O in the cytosol. HMR_6808 (EC 1.11.1.7), encoded by PXDNL or PXDN or ENSMODG00000014744 or EPX. PMID 9164836.
- H2O + O2 + tryptamine -> H+ + H2O2 + indole-3-acetaldehyde + NH3 in the cytosol. HMR_6713 (EC 1.4.3.4, 1.4.3.22), encoded by AOC1 or MAOB or ENSMODG00000021093.
- H2O + indole-3-acetaldehyde + NAD+ -> 2 H+ + indoleacetate + NADH in the cytosol. HMR_6714 (EC 1.2.1.3), encoded by ENSMODG00000000455 or ALDH7A1 or ALDH9A1 or ALDH3A2 or ALDH2 or ALDH1B1.
- indoleacetate + SAM -> methyl-indole-3-acetate + SAH in the cytosol. HMR_6715 (EC 2.1.1.6), encoded by ENSMODG00000008087 or ENSMODG00000019644. PMID 8527006.
- noradrenaline + SAM -> adrenaline + H+ + SAH in the cytosol. HMR_6743 (EC 2.1.1.28), encoded by PNMT.
- noradrenaline + SAM -> H+ + normetanephrine + SAH in the cytosol. HMR_6750 (EC 2.1.1.6), encoded by ENSMODG00000008087 or ENSMODG00000019644.
- H2O + normetanephrine + O2 -> 3-methoxy-4-hydroxyphenylglycolaldehyde + H+ + H2O2 + NH3 in the cytosol. HMR_6751 (EC 1.4.3.4), encoded by MAOB or ENSMODG00000021093.
- H2O + noradrenaline + O2 -> 3,4-dihydroxymandelaldehyde + H+ + H2O2 + NH3 in the cytosol. HMR_6752 (EC 1.4.3.4), encoded by MAOB or ENSMODG00000021093.
- noradrenaline -> 5 H+ + noradrenochrome in the cytosol. HMR_6822, no gene assigned.
- AKG + tyrosine -> 4-hydroxyphenylpyruvate + glutamate in the cytosol. HMR_6768 (EC 2.6.1.1, 2.6.1.5, 2.6.1.57), encoded by TAT or GOT1 or GOT2. PMID 15865, 3207426, 4396841, 7719646, 7999802.
- 4-hydroxyphenylpyruvate -> 2-hydroxy-3-(4-hydroxyphenyl)propenoate in the cytosol. HMR_6771 (EC 5.3.2.1), encoded by MIF.
- 4-hydroxyphenylpyruvate + O2 -> CO2 + homogentisate in the cytosol. HMR_6772 (EC 1.13.11.27), encoded by HPD. PMID 2014797, 3037254, 4627454.
- homogentisate + O2 -> 4-maleylacetoacetate + H+ in the cytosol. HMR_6774 (EC 1.13.11.5), encoded by HGD. PMID 7705358, 9244427.
- 4-maleylacetoacetate -> fumarylacetoacetate in the cytosol. HMR_6776 (EC 5.2.1.2), encoded by GSTZ1.
- fumarylacetoacetate + H2O -> acetoacetate + fumarate + H+ in the cytosol. HMR_6778 (EC 3.7.1.2), encoded by FAH. PMID 8364576.
- 4-hydroxyphenylpyruvate + H+ + NADH -> 4-hydroxyphenyllactate + NAD+ in the cytosol. (R)-4-Hydroxyphenyllactate Dehydrogenase (EC 1.1.1.222, 1.1.1.237), no gene assigned.
- 4-hydroxyphenyllactate -> 4-coumarate + H2O in the cytosol. HMR_6783, no gene assigned.
- 4-coumarate + ATP + CoA -> 4-coumaroyl-CoA + AMP + PPi in the cytosol. HMR_6784 (EC 6.2.1.12), no gene assigned.
- 4-coumaroyl-CoA + CoA + H2O + NAD+ -> 4-hydroxybenzoyl-CoA + acetyl-CoA + H+ + NADH in the cytosol. HMR 6785, no gene assigned.
- 4-hydroxybenzoyl-CoA + H2O -> 4-hydroxybenzoate + CoA + H+ in the cytosol. 4-Hydroxybenzoyl Coenzyme A Hydrolase (EC 3.1.2.23), no gene assigned.
- 4-hydroxy-2-quinolinecarboxylic acid + glutamate + H2O <-> AKG + kynurenine in the cytosol. HMR_4222 (EC 2.6.1.7), encoded by LOC100031005 or KYAT3 or KYAT1. PMID 10756023.
- 3-hydroxy-L-kynurenine + AKG -> 4-(2-amino-3-hydroxyphenyl)-2,4-dioxobutanoate + glutamate in the cytosol. HMR_4244 (EC 2.6.1.7), encoded by LOC100031005 or KYAT3 or KYAT1. PMID 1017797.
- 4-(2-amino-3-hydroxyphenyl)-2,4-dioxobutanoate -> H2O + xanthurenate in the cytosol. HMR_4245, no gene assigned. PMID 18124509, 6027578.
- 3-hydroxy-L-kynurenine + AKG <-> glutamate + H2O + xanthurenate in the cytosol. HMR_4246 (EC 2.6.1.7), encoded by LOC100031005 or KYAT3 or KYAT1. PMID 10559215, 8908429.
- 3-hydroxykynurenine-O-beta-D-glucoside + AKG <-> glutamate + H2O + xanthurenate-8-O-beta-D-glucoside in the cytosol. HMR_6722 (EC 2.6.1.-), encoded by GOT1L1. PMID 10409626.
- AKG + phenylalanine <-> glutamate + phenylpyruvate in the cytosol. HMR_6725 (EC 2.6.1.1, 2.6.1.5, 2.6.1.57), encoded by TAT or GOT1 or GOT2.
- O2 + phenylpyruvate -> 2-hydroxyphenylacetate + CO2 in the cytosol. HMR_6726 (EC 1.13.11.27), encoded by HPD.
- phenylpyruvate -> 2-hydroxy-3-phenylpropenoate in the cytosol. HMR_6727 (EC 5.3.2.1), encoded by MIF.
- H+ + oxo-xanthurenate <-> xanthurenate in the cytosol. HMR_4248, no gene assigned. PMID 8986443, 8908429.
- 3-hydroxy-L-kynurenine + H2O + NADP+ <-> H+ + kynurenine + NADPH + O2 in the cytosol. HMR_4220 (EC 1.14.13.9), encoded by KMO.
- H2O + kynurenine -> alanine + anthranilate + H+ in the cytosol. HMR_4224 (EC 3.7.1.3), encoded by KYNU. PMID 12850267, 2243296, 2732805, 377059, 501446, 6027578, 6466295.
- 2 H+ + kynurenine + UDP-glucuronate -> 3-hydroxykynurenine-O-beta-D-glucoside + UDP in the cytosol. HMR_6720, no gene assigned.
- 3-hydroxykynurenine-O-beta-D-glucoside + NADH -> 4-(2-amino-3-hydroxyphenyl)-4-oxobutanoic acid-O-glucoside + NAD+ + NH3 in the cytosol. HMR_6721 (EC 3.5.4.-), no gene assigned. PMID 10409626.
- H2O + O2 + tyrosine -> 4-hydroxyphenylpyruvate + H+ + H2O2 + NH3 in the cytosol. HMR_6770 (EC 1.4.3.2), encoded by IL4I1. PMID 15865, 3207426, 4396841, 7719646, 7999802.
- H+ + tyrosine -> CO2 + tyramine in the cytosol. HMR_6787 (EC 4.1.1.28), encoded by DDC.
- SAM + tyramine -> H+ + N-methyltyramine + SAH in the cytosol. HMR_6788 (EC 2.1.1.49, 2.1.1.6), encoded by ENSMODG00000008087 or ENSMODG00000019644. PMID 9813302, 10552930.
- N-methyltyramine + SAM -> H+ + hordenine + SAH in the cytosol. HMR_6802 (EC 2.1.1.-), no gene assigned.
- hordenine + O2 -> H2O + N,N-dimethyldopaminequinone in the cytosol. HMR_6803 (EC 1.14.18.1), encoded by TYR. PMID 10620346.
- 2 H+ + N,N-dimethylindoliumolate <-> N,N-dimethyldopaminequinone in the cytosol. HMR_6806, no gene assigned. PMID 10620346.
- H2O + O2 + tyramine -> 4-hydroxyphenylacetaldehyde + H+ + H2O2 + NH3 in the cytosol. HMR_6789 (EC 1.4.3.4, 1.4.3.21), encoded by AOC1 or LOC100011232 or MAOB or ENSMODG00000021093 or LOC107651099.
- 4-hydroxyphenylacetaldehyde + H2O + NAD+ -> 4-hydroxyphenylacetate + 2 H+ + NADH in the cytosol. HMR_6790 (EC 1.2.1.5), encoded by LOC100020100 or LOC100020131 or ALDH1A3 or ALDH3B1.
- 4-hydroxy-3-nitrophenylacetate + 2 H+ <-> 4-hydroxyphenylacetate + nitrite in the cytosol. HMR_6792, no gene assigned. PMID 9586954.
- 4-hydroxyphenylacetaldehyde + H2O + NADP+ -> 4-hydroxyphenylacetate + 2 H+ + NADPH in the cytosol. HMR_6791 (EC 1.2.1.5), encoded by LOC100020100 or LOC100020131 or ALDH1A3 or ALDH3B1.
- O2 + tyrosine -> H2O + L-dopaquinone in the cytosol. L-Tyrosine, L-Dopa:Oxygen Oxidoreductase (EC 1.14.18.1), encoded by TYR.
- 3-hydroxy-L-kynurenine + H2O -> 3-hydroxyanthranilate + alanine in the cytosol. HMR_4225 (EC 3.7.1.3), encoded by KYNU.
- 2 3-hydroxyanthranilate + 4 O2 -> cinnavalininate + 4 H+ + 2 H2O2 + 2 O2- in the cytosol. HMR_4227 (EC 1.11.1.6), encoded by CAT.
- 2-amino-3-carboxymuconate semialdehyde + H+ -> 2-aminomuconate semialdehyde + CO2 in the cytosol. HMR_4231 (EC 4.1.1.45), encoded by ACMSD. PMID 12140278.
- 2-aminomuconate semialdehyde <-> H+ + H2O + picolinic acid in the cytosol. HMR_4232, no gene assigned. PMID 9291104.
- 2-aminomuconate semialdehyde + H2O + NAD+ -> 2-aminomuconate + 2 H+ + NADH in the cytosol. HMR_4233 (EC 1.2.1.32), no gene assigned.
- 2-aminomuconate + H2O + NADPH -> 2-oxoadipate + NADP+ + NH3 in the cytosol. HMR_4235 (EC 1.5.1.-), no gene assigned.
- glutaryl-CoA + H+ + ubiquinone -> CO2 + crotonyl-CoA + ubiquinol in the mitochondria. HMR_4242 (EC 1.3.8.6), encoded by GCDH. PMID 3081514.
- FAD + glutaryl-CoA + H+ -> CO2 + crotonyl-CoA + FADH2 in the mitochondria. HMR_4243 (EC 1.3.8.6), encoded by GCDH.
- 1-(1,2,3,4,5-pentahydroxypent-1-yl)-1,2,3,4-tetrahydro-beta-carboline-3-carboxylate + H2O <-> mannose + tryptophan in the cytosol. HMR_6708, no gene assigned. PMID 10493906.
- O2 + tryptophan -> L-formylkynurenine in the cytosol. HMR_4214 (EC 1.13.11.11, 1.13.11.52), encoded by TDO2 or IDO2 or IDO1. PMID 10564724, 446865, 7514170.
- H2O + L-formylkynurenine -> alanine + formylanthranilate + H+ in the cytosol. HMR_4218 (EC 3.7.1.3), encoded by KYNU. PMID 11354681, 162555, 17334708, 1772066.
- H+ + tryptophan -> CO2 + tryptamine in the cytosol. HMR_6707 (EC 4.1.1.28), encoded by DDC.
- beta-carboline + 2 H2O <-> tryptophan in the cytosol. HMR_6709, no gene assigned.
- beta-carboline + SAM -> H+ + harman + SAH in the cytosol. HMR_6710 (EC 2.1.1.-), encoded by (PRMT5 and PRMT1) or PRMT9 or COMTD1 or METTL23 or TMT1B or ECE2 or PRMT6 or ENSMODG00000002951 or COQ5 or SMYD2 or MRM1 or METTL18 or TRMT13 or METTL13 or MEPCE or NDUFAF5 or PRMT7 or METTL22 or CARM1 or METTL21C or METTL17 or EEF1AKMT1 or METTL5 or TARBP1 or METTL8 or PRMT3 or TGS1 or NSUN6 or METTL15 or FTSJ3 or MRM3 or EEF1AKMT2 or METTL2A or METTL16 or FTSJ1 or HEMK1 or FBL or NSUN5 or BUD23 or SETD6 or CMTR2 or METTL6 or ALKBH8 or EHMT2 or METTL21A or LCMT1 or NSUN3 or EHMT1 or TRMT11 or LCMT2 or PRMT8 or ENSMODG00000019077 or ENSMODG00000019082 or NSUN7 or TRMT10A or HEMK2 or EEF1AKMT3 or METTL4 or VCPKMT or TFB2M or BCDIN3D or TFB1M or ENSMODG00000043570 or EMG1 or CSKMT or MRM2 or ENSMODG00000050591 or RRP8. PMID 1528988.
- 5-hydroxy-L-tryptophan + O2 -> 5-hydroxy-N-formylkynurenine in the cytosol. HMR_6716 (EC 1.13.11.52), encoded by IDO2 or IDO1.
- 5-hydroxykynurenine + H+ -> 5-hydroxykynurenamine + CO2 in the cytosol. HMR_6718 (EC 4.1.1.28), encoded by DDC.
- 5-hydroxykynurenamine + O2 -> 4,6-dihydroxyquinoline + H+ + H2O2 + NH3 in the cytosol. HMR_6719 (EC 1.4.3.4), encoded by MAOB or ENSMODG00000021093.
- salsolinol + SAM -> H+ + SAH + salsoline in the cytosol. HMR_6735 (EC 2.1.1.6), encoded by ENSMODG00000008087 or ENSMODG00000019644. PMID 8891913, 10556560.
- salsolinol + SAM -> H+ + N-methylsalsolinol + SAH in the cytosol. HMR_6736 (EC 2.1.1.6), encoded by ENSMODG00000008087 or ENSMODG00000019644. PMID 10556560, 8891913.
- salsolinol + SAM -> (R)-1,2-dimethyl-5,6-dihydroxy-tetrahydroisoquinoline + H+ + SAH in the cytosol. HMR_6737 (EC 2.1.1.-), encoded by (PRMT5 and PRMT1) or PRMT9 or COMTD1 or METTL23 or TMT1B or ECE2 or PRMT6 or ENSMODG00000002951 or COQ5 or SMYD2 or MRM1 or METTL18 or TRMT13 or METTL13 or MEPCE or NDUFAF5 or PRMT7 or METTL22 or CARM1 or METTL21C or METTL17 or EEF1AKMT1 or METTL5 or TARBP1 or METTL8 or PRMT3 or TGS1 or NSUN6 or METTL15 or FTSJ3 or MRM3 or EEF1AKMT2 or METTL2A or METTL16 or FTSJ1 or HEMK1 or FBL or NSUN5 or BUD23 or SETD6 or CMTR2 or METTL6 or ALKBH8 or EHMT2 or METTL21A or LCMT1 or NSUN3 or EHMT1 or TRMT11 or LCMT2 or PRMT8 or ENSMODG00000019077 or ENSMODG00000019082 or NSUN7 or TRMT10A or HEMK2 or EEF1AKMT3 or METTL4 or VCPKMT or TFB2M or BCDIN3D or TFB1M or ENSMODG00000043570 or EMG1 or CSKMT or MRM2 or ENSMODG00000050591 or RRP8. PMID 11008878.
- salsolinol-1-carboxylate + SAM -> H+ + SAH + salsoline-1-carboxylate in the cytosol. HMR_6739 (EC 2.1.1.6), encoded by ENSMODG00000008087 or ENSMODG00000019644. PMID 8891913, 10556560.
- salsolinol-1-carboxylate -> 1,2-dehydrosalsolinol + CO2 + 2 H+ in the cytosol. HMR_6740 (EC 4.1.1.28), encoded by DDC. PMID 10556560, 8891913.
- 3,5,3-triiodo-L-thyronine-beta-D-glucuronoside + H+ + UDP <-> triiodothyronine + UDP-glucuronate in the cytosol. HMR_6798 (EC 2.4.1.17), encoded by LOC100025642. PMID 7263841, 8405382.
- 3,3-diiodo-L-thyronine + iodide + NADP+ <-> NADPH + triiodothyronine in the cytosol. Thyroxine 5'-Deiodinase (EC 1.97.1.10, 1.97.1.11), encoded by ENSMODG00000021358 or ENSMODG00000028190 or ENSMODG00000047943.
- 3,5-diiodo-L-thyronine + iodide + NADP+ <-> NADPH + triiodothyronine in the cytosol. HMR_6840 (EC 1.97.1.10), encoded by ENSMODG00000021358 or ENSMODG00000028190 or ENSMODG00000047943.
- iodide + NADP+ + triiodothyronine <-> NADPH + thyroxine in the cytosol. L-Thyroxine Iodohydrolase (Reducing) (EC 1.97.1.10), encoded by ENSMODG00000021358 or ENSMODG00000028190 or ENSMODG00000047943.
- 3,5,3,5-tetraiodo-L-thyronine-beta-D-glucuronoside + H+ + UDP <-> thyroxine + UDP-glucuronate in the cytosol. HMR_6800 (EC 2.4.1.17), encoded by LOC100025642. PMID 7263841, 8405382.
- 3,3-diiodo-L-thyronine + UDP-glucuronate -> 3,3-diiodo-L-thyronine-beta-D-glucuronoside + H+ + UDP in the cytosol. HMR_6828 (EC 2.4.1.17), encoded by LOC100025642. PMID 7263841.
- 3,3,5-triiodo-L-thyronine-beta-D-glucuronoside + H+ + UDP <-> reverse triiodthyronine + UDP-glucuronate in the cytosol. HMR_6836 (EC 2.4.1.17), encoded by LOC100025642. PMID 1339448, 7263841, 8405382.
- 3,3-diiodo-L-thyronine + iodide + NADP+ <-> NADPH + reverse triiodthyronine in the cytosol. Thyroxine 5'-Deiodinase (EC 1.97.1.10), encoded by ENSMODG00000021358 or ENSMODG00000028190 or ENSMODG00000047943.
- PAPS + reverse triiodthyronine -> 3,5,3-triiodothyronine-4-sulfate + H+ + PAP in the cytosol. HMR 6838 (EC 2.8.2.-), encoded by LOC100019690 or LOC100010054. PMID 10199779, 9463486, 8767510, 11397879, 12039030.
- 3,5,3-triiodothyronine-4-sulfate + H2O -> H+ + reverse triiodthyronine + sulfate in the cytosol. Steryl-Sulfatase (EC 3.1.6.2), encoded by STS or ENSMODG00000023294. PMID 3988241, 8767510, 2765556, 7263841, 11861502.
- 3,5-diiodo-L-thyronine-beta-D-glucuronoside + H+ + UDP <-> 3,5-diiodo-L-thyronine + UDP-glucuronate in the cytosol. HMR_6842 (EC 2.4.1.17), encoded by LOC100025642. PMID 3988241, 7263841, 8333863.
- 3,5-diiodo-L-thyronine + PAPS -> 3,5-diiodo-L-thyronine-4-O-sulfate + H+ + PAP in the cytosol. HMR 6844 (EC 2.8.2.-), encoded by LOC100019690 or LOC100010054. PMID 10199779, 9463486, 8767510, 11397879, 12039030.
- 3,5-diiodo-L-thyronine-4-O-sulfate + H2O -> 3,5-diiodo-L-thyronine + H+ + sulfate in the cytosol. HMR_6845 (EC 3.1.6.2), encoded by STS or ENSMODG00000023294. PMID 3988241, 8767510, 2765556, 7263841, 11861502.
- 3,5-diiodo-L-thyronine + NADPH <-> 3-monoiodo-L-thyronine + iodide + NADP+ in the cytosol. HMR_6848 (EC 1.97.1.10), encoded by ENSMODG00000021358 or ENSMODG00000028190 or ENSMODG00000047943.
- 3-monoiodo-L-thyronine + PAPS -> 3-monoiodo-L-thyronine-4-O-sulfate + H+ + PAP in the cytosol. HMR 6850 (EC 2.8.2.-), encoded by LOC100019690 or LOC100010054. PMID 10199779, 9463486, 8767510, 11397879, 12039030.
- 3-monoiodo-L-thyronine-4-O-sulfate + H2O -> 3-monoiodo-L-thyronine + H+ + sulfate in the cytosol. HMR_6851 (EC 3.1.6.2), encoded by STS or ENSMODG00000023294. PMID 3988241, 8767510, 2765556, 7263841, 11861502.
- 3,3-diiodo-L-thyronine + UDP-glucuronate -> 3,3-diiodo-L-thyronine-beta-D-glucuronoside + H+ + UDP in the endoplasmic reticulum. HMR_6830 (EC 2.4.1.17), encoded by LOC100025642. PMID 7263841.
- 3,5-diiodo-L-thyronine + UDP-glucuronate -> 3,5-diiodo-L-thyronine-beta-D-glucuronoside + H+ + UDP in the endoplasmic reticulum. HMR_6843 (EC 2.4.1.17), encoded by LOC100025642. PMID 3988241, 7263841, 8333863.
- 3,5-diiodo-L-thyronine + NADPH <-> 3-monoiodo-L-thyronine + iodide + NADP+ in the endoplasmic reticulum. HMR_6849 (EC 1.97.1.10), encoded by ENSMODG00000021358 or ENSMODG00000028190 or ENSMODG00000047943.
- 3,3-diiodo-L-thyronine + iodide + NADP+ <-> NADPH + triiodothyronine in the endoplasmic reticulum. HMR_6827 (EC 1.97.1.10, 1.97.1.11), encoded by ENSMODG00000021358 or ENSMODG00000028190 or ENSMODG00000047943.
- triiodothyronine + UDP-glucuronate -> 3,5,3-triiodo-L-thyronine-beta-D-glucuronoside + H+ + UDP in the endoplasmic reticulum. HMR_6799 (EC 2.4.1.17), encoded by LOC100025642. PMID 7263841, 8405382.
- 3,5-diiodo-L-thyronine + iodide + NADP+ <-> NADPH + triiodothyronine in the endoplasmic reticulum. HMR_6841 (EC 1.97.1.10), encoded by ENSMODG00000021358 or ENSMODG00000028190 or ENSMODG00000047943.
- iodide + NADP+ + triiodothyronine <-> NADPH + thyroxine in the endoplasmic reticulum. HMR_6855 (EC 1.97.1.10), encoded by ENSMODG00000021358 or ENSMODG00000028190 or ENSMODG00000047943.
- thyroxine + UDP-glucuronate -> 3,5,3,5-tetraiodo-L-thyronine-beta-D-glucuronoside + H+ + UDP in the endoplasmic reticulum. HMR_6801 (EC 2.4.1.17), encoded by LOC100025642. PMID 7263841, 8405382.
- 3,3-diiodo-L-thyronine + iodide + NADP+ <-> NADPH + reverse triiodthyronine in the endoplasmic reticulum. HMR_6835 (EC 1.97.1.10), encoded by ENSMODG00000021358 or ENSMODG00000028190 or ENSMODG00000047943.
- reverse triiodthyronine + UDP-glucuronate -> 3,3,5-triiodo-L-thyronine-beta-D-glucuronoside + H+ + UDP in the endoplasmic reticulum. HMR_6837 (EC 2.4.1.17), encoded by LOC100025642. PMID 1339448, 7263841, 8405382.
- O2 + phenylalanine -> 2-phenylacetamide + CO2 + H2O in the cytosol. L-Phenylalanine:Oxygen Oxidoreductase (Decarboxylating) (EC 1.11.1.7), encoded by PXDNL or PXDN or ENSMODG00000014744 or EPX.
- 2-phenylacetamide + H2O -> H+ + NH3 + phenylacetate in the cytosol. 2-Phenylacetamide Amidohydrolase (EC 3.5.1.4), encoded by FAAH2.
- ATP + CoA + phenylacetate -> AMP + phenylacetyl-CoA + PPi in the cytosol. HMR_8794, no gene assigned.
- glutamine + phenylacetyl-CoA -> CoA + phenylacetylglutamine in the cytosol. HMR_8795, no gene assigned.
- glycine + phenylacetyl-CoA -> CoA + H+ + phenylacetylglycine in the cytosol. HMR_8796 (EC 2.3.1.13), encoded by ENSMODG00000020175.
- O2 + phenylalanine + tetrahydrobiopterin -> 4alpha-hydroxytetrahydrobiopterin + tyrosine in the cytosol. HMR_8539 (EC 1.14.16.1), encoded by PAH.
- 3,3-diiodo-L-thyronine + PAPS -> 3,3-diiodo-L-thyronine-4-O-sulfate + H+ + PAP in the cytosol. HMR_6829 (EC 2.8.2.-), encoded by NDST2 or ENSMODG00000002745 or LOC100019690 or GAL3ST4 or LOC100011021 or LOC100010743 or SULT4A1 or HS2ST1 or GAL3ST3 or GAL3ST2 or NDST1 or CHST8 or LOC100010054 or ENSMODG00000015297 or UST or HS6ST1 or CHST2 or CHST9 or ENSMODG00000023098 or LOC100619177 or CHST7 or ENSMODG00000025482 or CHST10 or ENSMODG00000049712. PMID 10199779, 9463486, 8767510, 11397879, 12039030.
- 3,3-diiodo-L-thyronine-4-O-sulfate + H2O -> 3,3-diiodo-L-thyronine + H+ + sulfate in the cytosol. HMR_6831 (EC 3.1.6.2), encoded by STS or ENSMODG00000023294. PMID 8767510, 2765556, 7263841, 11861502, 3988241.

Genes: ENSMODG00000020175, ENSMODG00000020176, ENSMODG00000020179, LOC100027341, PAH, TDO2, IDO2, IDO1, KYNU, KMO, LOC100031005, KYAT3, KYAT1, CAT, ACMSD, GCDH, DDC, PRMT5, PRMT1, PRMT9, COMTD1, METTL23, TMT1B, ECE2, PRMT6, ENSMODG00000002951, COQ5, SMYD2, MRM1, METTL18, TRMT13, METTL13, MEPCE, NDUFAF5, PRMT7, METTL22, CARM1, METTL21C, METTL17, EEF1AKMT1, METTL5, TARBP1, METTL8, PRMT3, TGS1, NSUN6, METTL15, FTSJ3, MRM3, EEF1AKMT2, METTL2A, METTL16, FTSJ1, HEMK1, FBL, NSUN5, BUD23, SETD6, CMTR2, METTL6, ALKBH8, EHMT2, METTL21A, LCMT1, NSUN3, EHMT1, TRMT11, LCMT2, PRMT8, ENSMODG00000019077, ENSMODG00000019082, NSUN7, TRMT10A, HEMK2, EEF1AKMT3, METTL4, VCPKMT, TFB2M, BCDIN3D, TFB1M, ENSMODG00000043570, EMG1, CSKMT, MRM2, ENSMODG00000050591, RRP8, AOC1, MAOB, ENSMODG00000021093, ENSMODG00000000455, ALDH7A1, ALDH9A1, ALDH3A2, ALDH2, ALDH1B1, ENSMODG00000008087, ENSMODG00000019644, GOT1L1, LOC103105104, MGST3, LOC100033072, LOC100030124, GSTZ1, LOC100016032, LOC100022164, MGST1, ENSMODG00000018815, HPGDS, MGST2, GSTP1, LOC100022188, ENSMODG00000051438, TAT, GOT1, GOT2, HPD, MIF, TYR, DBH, PNMT, LOC100020100, LOC100020131, ALDH1A3, ALDH3B1, ADHFE1, LOC100015858, LOC100015889, ENSMODG00000025138, LOC100011232, LOC107651099, IL4I1, HGD, FAH, LOC100025642, PXDNL, PXDN, ENSMODG00000014744, EPX, TPO, LOC100012330, ENSMODG00000019078, ENSMODG00000021358, ENSMODG00000028190, ENSMODG00000047943, NDST2, ENSMODG00000002745, LOC100019690, GAL3ST4, LOC100011021, LOC100010743, SULT4A1, HS2ST1, GAL3ST3, GAL3ST2, NDST1, CHST8, LOC100010054, ENSMODG00000015297, UST, HS6ST1, CHST2, CHST9, ENSMODG00000023098, LOC100619177, CHST7, ENSMODG00000025482, CHST10, ENSMODG00000049712, STS, ENSMODG00000023294, DCT, TYRP1, FAAH2